Afu_draft (panAsp-GEM): Sulfite metabolism
Organism: Aspergillus fumigatus
3 reactions and 2 genes.
The model file names no subsystems; reactions are grouped by the subsystem or pathway that their identifiers have in BiGG, VMH, KEGG or MetaCyc, so a group may be only a fragment of its pathway.

1. thiosulfate:cyanide sulfurtranserase, EC 2.8.1.1
   CN- + thiosulfate <-> thiocyanate + sulfite  (nucleus)
   Genes: cluster_11756 or cluster_2247

2. thiosulfate:cyanide sulfurtranserase, EC 2.8.1.1
   CN- + thiosulfate <-> thiocyanate + sulfite  (cytoplasm)
   Genes: cluster_11756 or cluster_2247

3. thiosulfate:cyanide sulfurtranserase, EC 2.8.1.1
   CN- + thiosulfate <-> thiocyanate + sulfite  (mitochondrion)
   Genes: cluster_11756 or cluster_2247